L-kynurenine degradation in Rotaria sordida

Class: Amino-acid degradation. Proteins placed by automatic annotation (unreviewed entries).

Sub-pathway: L-alanine and anthranilate from L-kynurenine
Step 1 of 1: kynureninase (EC 3.7.1.3). Genes: KYNU (JXQ802_LOCUS1487, A0A813MR51), KYNU (JXQ802_LOCUS1407, A0A813P778), KYNU (JXQ802_LOCUS12836, A0A814EZC0)
  3-hydroxy-L-kynurenine + H2O = 3-hydroxyanthranilate + L-alanine + H(+) [RHEA:25143]
  L-kynurenine + H2O = anthranilate + L-alanine + H(+) [RHEA:16813]

Not placed at a step:
Other members. Genes: JXQ802_LOCUS4492 (A0A813T9I1), JXQ802_LOCUS4447 (A0A813T9S2), JXQ802_LOCUS17781 (A0A814M420), JXQ802_LOCUS18334 (A0A814MWG7), JXQ802_LOCUS18578 (A0A814NAC1), JXQ802_LOCUS40304 (A0A818SLM8)
